# Ubiquinone and other terpenoid-quinone biosynthesis - Flavobacterium enshiense
KEGG pathway feh00130
Organism: Flavobacterium enshiense (Prokaryotes > Bacteria > Bacteroidota > Flavobacterium)
The steps and any description are KEGG's general ones. This genome's genes are matched to them by orthology.
Class: Metabolism > Metabolism of cofactors and vitamins

Ubiquinone (UQ), also called coenzyme Q, and plastoquinone (PQ) are electron carriers in oxidative phosphorylation and photosynthesis, respectively. The quinoid nucleus of ubiquinone is derived from the shikimate pathway; 4-hydroxybenzoate is directly formed from chorismate in bacteria, while it can be formed from either chorismate or tyrosine in yeast. The following biosynthesis of terpenoid moiety involves reactions of prenylation, decarboxylation, and three hydroxylations alternating with three methylations. The order of these reactions are somewhat different between bacteria and yeast. Phylloquinone (vitamin K1), menaquinone (vitamin K2), and tocopherol (vitamin E) are fat-soluble vitamins. Phylloquinone is a compound present in all photosynthetic plants serving as a cofactor for photosystem I-mediated electron transport. Menaquinone is an obligatory component of the electron-transfer pathway in bacteria.

Menaquinone biosynthesis, chorismate (+ polyprenyl-PP) => menaquinol (module M00116, partly present):
1) Chorismate <=> Isochorismate (R01717, EC 5.4.4.2). Catalysed by isochorismate synthase: LZF87_08495.
2) Isochorismate => 2-Succinyl-5-enolpyruvyl-6-hydroxy-3-cyclohexene-1-carboxylate. Isochorismate + 2-Oxoglutarate <=> 2-Succinyl-5-enolpyruvyl-6-hydroxy-3-cyclohexene-1-carboxylate + CO2 (R08165, EC 2.2.1.9). Catalysed by 2-succinyl-5-enolpyruvyl-6-hydroxy-3-cyclohexene-1-carboxylate synthase: menD (LZF87_13205).
3) 2-Succinyl-5-enolpyruvyl-6-hydroxy-3-cyclohexene-1-carboxylate => (1R,6R)-6-Hydroxy-2-succinylcyclohexa-2,4-diene-1-carboxylate. Reaction R08166. No gene is listed for this step.
4) (1R,6R)-6-Hydroxy-2-succinylcyclohexa-2,4-diene-1-carboxylate => 2-Succinylbenzoate. 2-Succinylbenzoate + H2O <=> (1R,6R)-6-Hydroxy-2-succinylcyclohexa-2,4-diene-1-carboxylate (R04031, EC 4.2.1.113). Catalysed by o-succinylbenzoate synthase: LZF87_13145.
5) 2-Succinylbenzoate => 2-Succinylbenzoyl-CoA. ATP + 2-Succinylbenzoate + CoA <=> AMP + Diphosphate + 2-Succinylbenzoyl-CoA (R04030, EC 6.2.1.26). Catalysed by o-succinylbenzoate---CoA ligase: LZF87_09660.
6) 2-Succinylbenzoyl-CoA <=> 1,4-Dihydroxy-2-naphthoyl-CoA. 2-Succinylbenzoyl-CoA <=> 1,4-Dihydroxy-2-naphthoyl-CoA + H2O (R07263, EC 4.1.3.36). Catalysed by naphthoate synthase: LZF87_13170.
7) 1,4-Dihydroxy-2-naphthoyl-CoA => 1,4-Dihydroxy-2-naphthoate. 1,4-Dihydroxy-2-naphthoyl-CoA + H2O <=> 1,4-Dihydroxy-2-naphthoate + CoA (R07262, EC 3.1.2.28). Catalysed by 1,4-dihydroxy-2-naphthoyl-CoA hydrolase: LZF87_08490.
8) 1,4-Dihydroxy-2-naphthoate + all-trans-Polyprenyl diphosphate => Demethylmenaquinol. all-trans-Polyprenyl diphosphate + 1,4-Dihydroxy-2-naphthoate <=> Demethylmenaquinol + Diphosphate + CO2 (R10757, EC 2.5.1.74). Catalysed by 1,4-dihydroxy-2-naphthoate polyprenyltransferase: menA (LZF87_13155).
9) Demethylmenaquinol => Menaquinol. Demethylmenaquinol + S-Adenosyl-L-methionine <=> Menaquinol + S-Adenosyl-L-homocysteine (R09736, EC 2.1.1.163). Catalysed by demethylmenaquinone methyltransferase / 2-methoxy-6-polyprenyl-1,4-benzoquinol methylase: ubiE (LZF87_05310).

Further reactions:
- 2-Methoxy-6-all-trans-polyprenyl-1,4-benzoquinol => 5-Methoxy-2-methyl-3-(all-trans-polyprenyl)benzene-1,4-diol. S-Adenosyl-L-methionine + 2-Methoxy-6-all-trans-polyprenyl-1,4-benzoquinol <=> S-Adenosyl-L-homocysteine + 5-Methoxy-2-methyl-3-(all-trans-polyprenyl)benzene-1,4-diol (R09737, EC 2.1.1.201). Catalysed by demethylmenaquinone methyltransferase / 2-methoxy-6-polyprenyl-1,4-benzoquinol methylase: ubiE.
- 3-(4-Hydroxyphenyl)pyruvate => Homogentisate. 3-(4-Hydroxyphenyl)pyruvate + Oxygen <=> Homogentisate + CO2 (R02521, EC 1.13.11.27). Catalysed by 4-hydroxyphenylpyruvate dioxygenase: hppD (LZF87_02665).
- 2-Polyprenyl-6-methoxy-1,4-benzoquinone + S-Adenosyl-L-methionine <=> 2-Polyprenyl-3-methyl-6-methoxy-1,4-benzoquinone + S-Adenosyl-L-homocysteine (R08774). Catalysed by demethylmenaquinone methyltransferase / 2-methoxy-6-polyprenyl-1,4-benzoquinol methylase: ubiE.
